Alpha-ribazole biosynthesis in Geomesophilobacter sediminis

Class: Nucleoside biosynthesis. Proteins placed by automatic annotation (unreviewed entries).

Sub-pathway: alpha-ribazole from 5,6-dimethylbenzimidazole
Step 1 of 2: nicotinate-nucleotide--dimethylbenzimidazole phosphoribosyltransferase (EC 2.4.2.21). Genes: cobT (JFN93_08650, A0A8J7INH6)
  5,6-dimethylbenzimidazole + nicotinate beta-D-ribonucleotide = alpha-ribazole 5'-phosphate + nicotinate + H(+) [RHEA:11196]
